# Solute transport (part 1 of 2)

Organism: Miscanthus sinensis
Source: MapMan bin assignment (PLAZA 5.0)

Solute transport > primary active transport (361):
Misin18G164000, Misin13G053100, Misin02G163600, Misin19G190200, Misin18G204300, Misin06G155200, Misin17G265700, Misin07G094900, Misin13G085600, Misin04G234900, Misin04G019700, Misin07G359400, Misin07G059000, Misin15G042100, Misin02G144400, Misin11G020500, Misin08G065100, Misin13G197900, Misin02G384300, Misin15G027300, Misin06G314900, Misin07G146900, Misin12G071300, Misin07G322100, Misin05G192000,
Misin05G320000, Misin05G228200, Misin01G172400, Misin06G111900, Misin05G251200, Misin10G001800, Misin02G216300, Misin09G052900, Misin07G089400, Misin19G018400, Misin04G280200, Misin19G147600, Misin03G085700, Misin03G130100, Misin16G060100, Misin03G204200, Misin01G395500, Misin16G220500, Misin03G290500, Misin08G077700, MisinT232500, Misin14G010400, Misin18G189800, Misin06G237600, Misin14G154800,
Misin06G179600, MisinT522000, Misin08G056800, Misin01G514600, Misin08G055600, Misin01G368900, Misin06G143100, Misin14G040300, Misin19G002800, Misin15G087600, Misin06G119000, Misin07G089300, Misin16G084900, Misin03G073300, Misin07G315200, Misin07G155100, Misin11G170800, Misin06G313400, Misin05G148900, Misin16G016800, Misin17G134900, Misin07G077500, Misin07G201900, Misin11G171000, MisinT196700,
Misin17G072400, Misin02G344700, Misin01G497800, Misin03G250600, Misin17G223700, Misin04G279000, Misin02G071400, Misin13G084800, Misin06G247900, Misin13G084700, Misin03G290400, Misin05G194900, Misin04G070700, MisinT479800, Misin07G553000, Misin16G092100, Misin12G057100, Misin08G071100, Misin01G368800, Misin01G462600, Misin08G314100, Misin02G386300, Misin16G220400, Misin06G388100, Misin05G060500,
Misin12G246500, Misin11G208500, Misin03G149500, Misin06G201000, Misin04G167000, Misin02G462400, Misin07G010100, Misin09G016600, Misin07G166700, Misin05G021100, Misin11G022700, Misin19G179600, Misin07G242100, Misin08G071300, MisinT195300, Misin03G352400, Misin18G139800, Misin08G098600, Misin18G076600, MisinT440700, Misin17G000300, MisinT443800, Misin05G060600, Misin02G385700, Misin02G358500,
Misin02G453100, Misin05G129000, MisinT133600, Misin14G067800, Misin05G383400, Misin19G164800, Misin03G094700, Misin12G156900, Misin02G385500, Misin18G071100, Misin07G315300, MisinT028300, Misin12G245900, Misin09G175700, Misin11G170700, Misin01G415100, Misin03G306100, Misin15G065600, MisinT077900, MisinT257300, Misin14G023600, Misin04G083000, Misin08G247200, Misin04G316100, Misin19G161500,
Misin18G142700, MisinT196000, Misin03G001200, Misin19G063800, Misin02G484300, Misin05G106400, Misin12G175700, Misin05G251400, Misin10G192300, Misin02G342700, Misin04G146500, Misin17G126100, Misin12G223700, Misin12G224900, Misin06G137500, Misin12G024200, Misin04G105400, Misin05G345400, Misin12G256600, Misin13G142100, Misin01G393700, Misin01G192400, Misin05G195400, Misin03G145000, MisinT453200,
Misin08G058100, Misin11G052500, Misin01G060800, Misin11G149300, Misin18G189700, Misin01G477500, MisinT170900, Misin07G087100, MisinT078300, Misin01G121900, Misin13G189000, Misin01G363100, Misin14G148800, Misin18G012200, Misin12G012100, Misin13G087500, Misin11G174300, Misin06G235400, Misin04G338600, Misin07G056600, Misin11G241700, Misin16G186400, Misin02G220800, MisinT463000, Misin12G026400,
Misin04G304200, MisinT294500, Misin11G014000, Misin12G024500, Misin05G243800, Misin10G046700, Misin05G152100, Misin04G216200, MisinT032700, Misin02G485400, Misin04G122700, Misin03G110300, Misin19G206300, Misin09G175900, MisinT008100, Misin05G243300, Misin05G331000, Misin06G179900, Misin06G179400, Misin13G183000, Misin06G407900, Misin19G161000, Misin01G364800, Misin08G085800, Misin06G180200,
Misin11G067500, Misin03G073400, Misin11G045000, Misin07G057800, Misin03G055000, Misin16G251500, Misin13G084900, Misin01G458900, Misin17G065800, Misin02G456300, Misin06G363300, Misin18G219600, Misin17G039100, Misin19G201500, Misin18G216900, Misin15G042000, Misin18G206100, Misin17G039200, Misin07G275800, Misin07G055600, Misin17G087000, Misin17G211300, Misin07G529400, Misin11G095400, Misin12G208700,
Misin07G544600, Misin12G112900, Misin08G269300, Misin17G008200, Misin15G168400, Misin07G451400, Misin01G228100, Misin14G050500, Misin05G161900, Misin07G122400, MisinT199200, Misin07G277400, Misin17G009600, Misin07G230600, Misin07G224500, Misin02G422800, Misin04G278900, Misin10G014400, Misin12G047400, Misin03G306600, Misin16G017400, Misin01G506900, Misin02G184600, Misin01G446600, Misin12G105000,
Misin17G135000, Misin05G017000, Misin18G241000, Misin06G023300, Misin03G194600, Misin18G171600, Misin02G045600, Misin07G087200, Misin15G042800, MisinT504000, Misin08G071400, Misin13G067200, Misin08G059400, Misin16G134200, Misin06G063000, Misin18G197100, Misin19G250700, Misin19G140100, Misin01G486100, Misin01G058700, Misin06G391500, Misin06G092200, Misin12G046800, Misin13G036800, MisinT366900,
Misin02G470300, Misin12G026600, Misin04G085200, Misin08G085900, Misin06G176600, Misin05G380100, Misin15G201800, Misin02G084200, Misin02G064600, Misin08G161500, MisinT006100, Misin04G143800, MisinT550300, Misin15G013100, Misin11G232100, Misin19G238700, Misin15G206700, Misin04G085300, Misin03G306200, Misin18G252500, Misin19G179400, MisinT113700, Misin17G024800, Misin17G041700, Misin18G219200,
Misin07G253300, Misin05G243700, Misin16G049400, MisinT556700, Misin11G216400, Misin07G070900, Misin11G180100, Misin19G162600, Misin12G125300, Misin01G394300, MisinT435400, Misin09G043400, Misin18G073600, Misin10G192000, Misin18G167600, Misin07G066000, Misin18G175500, Misin05G134400, Misin12G175600, Misin19G221300, MisinT236400, Misin06G192800, Misin02G200200, Misin16G134300, Misin05G180900,
Misin09G003000, MisinT544200, Misin17G186400, Misin16G115700, Misin07G089200, Misin07G315500, Misin19G222000, Misin18G197200, Misin16G176200, Misin07G183200, Misin18G148200

Solute transport > carrier-mediated transport (1692):
Misin06G405600, Misin07G279100, Misin03G259800, Misin07G146700, Misin06G408100, Misin11G079600, Misin15G014500, Misin11G051900, MisinT259300, MisinT494400, Misin04G138400, MisinT245100, Misin12G162800, Misin03G188700, Misin16G116300, Misin05G006300, Misin01G330100, Misin04G122800, MisinT023900, Misin12G221200, Misin18G228300, Misin01G459900, Misin07G426700, Misin14G019800, Misin12G129700,
Misin07G134300, Misin04G048300, Misin07G407300, Misin07G286300, Misin01G214500, Misin06G122500, Misin18G148000, Misin15G119800, Misin01G207100, Misin11G149800, Misin01G442700, Misin13G178600, Misin17G233100, MisinT019800, Misin04G321700, Misin17G159900, Misin06G188800, Misin13G104700, Misin07G096500, Misin01G124100, MisinT128600, Misin14G092900, Misin08G222400, Misin08G250400, Misin05G297100,
Misin06G103000, Misin03G154300, Misin03G328500, Misin09G130600, Misin02G164600, MisinT260200, Misin17G009500, MisinT076500, Misin03G317100, Misin14G095700, Misin08G245400, Misin01G175400, Misin06G113000, Misin06G207100, Misin01G480900, Misin04G289400, Misin13G140500, Misin07G098400, Misin06G049500, Misin07G170900, Misin19G116700, Misin04G330300, Misin13G051200, Misin12G031100, Misin17G254300,
Misin12G058800, Misin04G233700, Misin03G163000, Misin05G142500, Misin11G270900, Misin16G139500, MisinT238400, Misin07G374800, MisinT079200, Misin10G099900, Misin02G161100, Misin05G074800, Misin07G186000, Misin05G314700, Misin08G073400, Misin02G258900, Misin02G115900, Misin03G166900, Misin09G041200, MisinT417900, Misin12G145900, Misin19G141800, Misin05G234900, MisinT498900, Misin18G127900,
Misin11G160700, Misin15G068600, Misin01G407900, Misin10G100300, Misin14G151900, Misin04G213900, Misin14G016600, Misin02G379700, MisinT075400, Misin01G452000, Misin03G274200, Misin07G436200, Misin01G119300, Misin05G085500, Misin05G166800, Misin02G030900, Misin01G101300, Misin07G452800, MisinT127400, Misin04G184000, Misin09G179000, Misin16G095400, Misin12G031000, Misin06G405300, Misin01G291000,
Misin11G021800, Misin02G450500, Misin18G050800, Misin07G101200, Misin19G030500, Misin08G275900, Misin14G089000, Misin12G106100, Misin03G073600, Misin06G294400, Misin02G346600, Misin02G122600, Misin08G297800, MisinT166800, Misin06G269200, Misin19G269500, Misin07G546900, Misin01G512700, Misin08G324100, Misin04G070500, Misin05G350700, Misin19G029300, Misin06G296200, Misin18G054400, Misin07G485300,
Misin05G051700, Misin10G030700, Misin16G073600, Misin12G098000, Misin03G292900, Misin18G208700, Misin14G169200, Misin02G180800, Misin16G097400, Misin04G164500, Misin11G157600, Misin02G015900, Misin05G112400, MisinT155200, Misin06G245200, Misin04G274800, Misin04G138500, Misin07G012600, Misin07G467900, MisinT366600, Misin07G520600, MisinT147400, Misin04G394100, Misin13G194700, Misin17G104200,
Misin03G171500, Misin07G186300, Misin17G269100, Misin04G175700, MisinT479000, Misin05G372900, Misin03G197200, Misin11G060700, Misin01G169200, Misin19G199300, Misin05G124200, Misin16G002200, Misin12G254500, Misin01G147300, Misin02G317400, Misin04G214100, Misin08G206000, Misin08G225000, Misin07G426800, Misin16G090600, Misin12G101700, Misin03G146700, MisinT262400, Misin18G258400, Misin08G068500,
MisinT089000, Misin05G016000, Misin16G139400, Misin19G102200, Misin04G172600, Misin18G138400, Misin01G166800, Misin03G282000, MisinT332900, Misin02G252500, Misin04G105100, Misin05G275900, Misin01G046800, Misin05G344400, Misin19G203200, Misin01G216200, MisinT227000, Misin11G083000, Misin06G086700, Misin11G145900, Misin15G106800, Misin01G223800, Misin02G452000, MisinT250900, Misin18G031900,
Misin05G335600, Misin06G340000, Misin02G106300, Misin01G293300, Misin02G191400, Misin11G243300, MisinT290300, Misin03G141000, Misin17G169100, Misin13G140300, Misin11G152600, Misin15G198900, Misin15G121400, Misin15G048400, Misin07G319300, Misin12G151000, Misin01G258300, Misin12G130800, Misin03G134700, Misin04G073400, Misin11G049900, MisinT362900, Misin02G214600, Misin12G034900, Misin16G153600,
Misin03G052900, Misin17G140000, MisinT305500, Misin18G004000, Misin12G214900, Misin03G298300, Misin07G228100, Misin02G252400, Misin04G287400, Misin18G068000, Misin01G024300, Misin06G150100, Misin03G063500, Misin07G500100, Misin13G102000, Misin11G124400, Misin06G343500, Misin05G006800, Misin08G115500, Misin17G259300, Misin08G313100, Misin14G058900, Misin08G126700, Misin14G025200, Misin07G432400,
Misin04G250600, Misin06G018100, Misin12G083000, Misin02G026400, Misin03G355200, Misin17G156100, Misin07G429200, Misin06G270200, Misin08G263700, Misin07G547300, Misin06G156800, Misin06G106600, Misin18G104800, Misin15G186900, Misin07G458800, Misin12G074800, Misin02G330100, Misin11G197900, Misin07G228200, Misin04G145100, Misin13G164000, Misin02G430700, Misin12G276400, MisinT353800, Misin05G172600,
Misin14G037700, Misin02G335500, Misin11G248200, Misin16G097300, Misin17G073500, Misin07G330100, Misin18G034600, Misin01G122900, Misin08G120600, Misin02G282000, Misin01G500600, Misin02G015400, Misin07G442500, Misin19G066000, Misin14G067200, Misin01G321200, Misin02G197800, Misin08G044600, Misin07G417100, Misin08G174900, MisinT293300, Misin08G233900, Misin01G423500, Misin01G434900, Misin02G250900,
Misin03G263800, Misin09G046200, Misin19G230300, Misin19G139300, Misin07G136300, MisinT078200, Misin18G213000, Misin18G101900, Misin03G140200, Misin02G403800, Misin02G445200, Misin06G126000, MisinT001300, Misin03G157000, Misin17G235600, Misin03G094500, Misin19G209500, Misin13G027300, Misin19G067400, Misin01G343700, Misin07G204600, MisinT339300, Misin09G011800, Misin07G468900, Misin19G273700,
Misin05G368400, Misin13G130200, Misin19G006400, Misin01G138500, MisinT316700, Misin08G323900, Misin16G095800, Misin14G053700, Misin19G036300, MisinT545500, Misin05G310900, Misin16G095900, Misin11G000300, Misin02G254900, Misin05G196600, Misin05G275700, Misin15G052400, Misin04G398800, Misin05G167300, Misin16G192700, Misin08G184000, Misin13G165300, Misin01G172000, Misin04G305300, Misin04G172800,
Misin12G130700, MisinT297200, Misin03G326200, Misin10G025400, Misin02G035600, Misin03G310000, Misin12G102200, Misin08G131100, Misin02G165700, MisinT069300, Misin04G305100, Misin04G158500, MisinT097200, Misin07G083100, Misin10G158300, MisinT547400, Misin18G108500, Misin07G378800, Misin16G128300, Misin05G139300, Misin04G230300, Misin16G139600, Misin01G168300, Misin04G086200, Misin05G242700,
Misin12G084800, Misin18G150900, Misin14G133300, Misin15G004100, Misin02G323200, Misin11G098200, Misin17G072600, Misin15G178700, Misin14G019500, MisinT067000, Misin12G156100, Misin19G053000, Misin11G125000, Misin05G019000, Misin15G125400, Misin07G365300, Misin11G150100, Misin03G073100, Misin15G187000, Misin11G024200, Misin05G276900, MisinT552300, Misin12G225400, Misin05G131800, Misin07G311800,
Misin05G395400, Misin08G333700, MisinT234800, Misin17G009000, Misin13G072300, Misin05G395500, Misin01G167600, Misin04G328300, Misin02G335400, Misin04G239000, Misin02G400600, Misin03G103200, Misin04G084000, Misin10G021600, Misin03G099900, Misin07G346700, Misin12G276500, Misin07G536200, Misin05G378300, Misin11G152400, Misin06G292700, Misin05G130400, Misin01G449300, Misin06G329800, MisinT340900,
Misin02G258200, Misin13G132300, Misin08G015800, Misin11G159600, Misin03G329100, Misin16G256500, Misin11G155300, Misin07G116200, Misin07G553600, Misin15G156200, Misin16G050500, Misin08G231200, Misin17G022600, Misin17G245300, Misin03G103100, Misin19G086300, Misin08G001200, Misin05G367700, Misin03G241300, Misin06G370000, Misin05G236500, Misin17G076900, Misin16G238600, Misin02G122500, Misin08G251000,
Misin10G097600, Misin05G353300, Misin07G257100, Misin12G081100, Misin04G185300, Misin03G196700, Misin04G183700, Misin08G104500, Misin16G083500, Misin17G139100, Misin02G202800, Misin06G181800, Misin19G105300, Misin06G206300, Misin01G333200, Misin07G124600, Misin06G330900, Misin14G131300, Misin09G192400, Misin16G104300, Misin08G001000, Misin17G104500, Misin03G309800, Misin07G073300, Misin10G007200,
Misin11G151100, Misin09G063300, Misin01G467000, Misin13G011400, Misin02G181000, Misin07G035300, Misin08G219600, Misin02G403400, Misin07G448800, Misin17G158500, Misin08G144900, Misin04G253100, MisinT204400, Misin13G160100, MisinT443700, Misin03G251600, Misin02G425400, Misin01G200000, Misin06G307600, Misin06G019400, Misin05G097400, Misin07G355600, MisinT193100, Misin16G238700, Misin16G013500,
Misin09G113500, Misin06G007700, Misin05G024900, Misin01G137900, Misin06G246800, Misin10G032400, Misin07G120900, MisinT537700, Misin04G227000, Misin14G057200, Misin13G144700, Misin01G024400, Misin02G291000, Misin12G154300, Misin03G171400, Misin02G203800, Misin08G150400, Misin17G110800, Misin07G429100, Misin15G064400, Misin11G133000, Misin11G124900, Misin01G302600, Misin13G169100, Misin02G319600,
Misin16G112700, Misin18G076900, Misin07G279300, Misin11G198000, Misin05G275800, Misin12G106600, Misin01G438500, Misin04G334600, Misin19G017600, Misin17G245400, Misin15G034000, Misin02G146600, Misin07G437800, Misin13G045300, Misin04G388800, Misin07G198600, Misin16G145700, Misin11G020600, Misin05G135900, Misin19G119000, Misin06G316300, Misin07G129400, Misin15G056500, Misin13G097300, Misin04G320000,
Misin01G220600, Misin07G004300, Misin09G013700, Misin04G242300, Misin05G411400, Misin05G241600, Misin15G119400, Misin19G136800, Misin08G226800, Misin02G275200, Misin04G003300, Misin03G255700, Misin01G437400, Misin04G304600, Misin07G450800, Misin09G025200, Misin04G202300, Misin18G105100, Misin01G413600, Misin17G202100, Misin01G167100, Misin15G179900, Misin17G009100, Misin09G008300, Misin12G212200,
Misin01G168500, Misin17G112600, Misin07G221400, Misin11G024000, Misin02G341000, MisinT160000, Misin05G368600, Misin11G181100, Misin03G195300, Misin17G140200, Misin14G027000, Misin19G160700, Misin19G100200, Misin01G041100, Misin02G191300, Misin05G256800, Misin04G107000, Misin18G164500, Misin02G448400, Misin11G087300, Misin05G368100, Misin10G099800, Misin02G161200, Misin11G033100, Misin01G258200,
Misin12G047600, Misin01G498200, Misin10G035700, Misin03G036500, Misin16G043500, Misin04G099000, Misin10G032300, Misin05G147400, Misin17G088000, Misin16G096700, Misin04G408600, Misin02G323400, Misin15G183300, Misin05G234300, Misin17G035200, Misin05G017500, Misin04G294100, Misin19G171500, Misin03G086600, Misin04G116600, Misin01G488900, Misin18G128000, Misin03G326900, Misin11G238900, Misin02G319700,
Misin05G346700, Misin01G212300, Misin04G320400, Misin05G188000, Misin15G006500, MisinT534900, Misin03G281400, Misin15G115400, Misin11G079500, Misin14G113300, Misin04G321900, Misin07G463700, Misin09G108900, MisinT040000, Misin15G041500, Misin06G242100, Misin01G262800, Misin12G026700, Misin18G000100, Misin11G050700, Misin02G220100, Misin13G131400, MisinT250800, Misin02G475400, Misin12G280800,
Misin18G038200, Misin04G328200, Misin03G171700, Misin01G422100, Misin04G213500, Misin06G274000, Misin07G010200, Misin17G112700, Misin17G059000, Misin04G252200, Misin07G431700, Misin08G000500, Misin05G089900, Misin07G321200, Misin12G156400, Misin03G328800, Misin16G139800, Misin12G154200, Misin05G143100, Misin19G279900, Misin18G008700, Misin03G352200, Misin03G063400, Misin04G172900, Misin02G431700,
Misin07G285900, Misin17G147800, Misin17G080800, Misin02G240500, Misin05G077600, Misin03G060200, Misin05G315300, Misin01G169300, Misin02G136500, Misin01G359500, Misin08G264900, Misin12G114200, Misin13G050400, Misin02G180500, Misin16G233300, Misin19G166800, Misin10G026300, Misin14G063600, Misin16G001200, Misin12G280900, MisinT563900, MisinT226900, Misin15G147700, Misin07G261700, Misin03G036700,
Misin04G004800, Misin02G271400, MisinT159900, Misin02G033100, Misin04G269600, Misin18G202100, Misin01G264900, Misin02G432600, Misin01G329900, Misin11G139300, Misin02G181400, MisinT541200, Misin18G233100, Misin11G205200, Misin02G310900, Misin05G199700, Misin02G088600, Misin18G197400, Misin09G139400, Misin07G488100, Misin10G164800, Misin18G088200, Misin07G151000, Misin12G102600, Misin12G154000,
Misin05G163800, Misin07G275400, Misin01G090300, Misin12G272500, Misin05G041000, Misin14G040800, Misin01G240300, Misin08G118700, Misin02G207900, Misin16G095500, Misin19G160200, Misin18G167800, Misin06G287700, Misin07G207300, Misin19G009100, Misin10G056700, Misin15G099100, Misin02G457800, Misin08G248100, Misin04G066700, Misin08G025500, Misin01G131200, Misin14G037300, Misin18G195200, Misin11G152200,
Misin14G107600, Misin07G436800, Misin08G235900, Misin14G057500, Misin05G323300, Misin19G032000, Misin07G186200, Misin07G320000, Misin13G154500, Misin09G202500, Misin11G123900, Misin07G383600, Misin08G000600, Misin11G199700, Misin13G011600, Misin02G327300, Misin16G069600, Misin06G113300, MisinT019400, Misin05G356300, Misin06G053900, Misin16G101100, Misin07G304500, Misin10G011400, Misin06G341100,
Misin01G482200, Misin16G021700, Misin16G261300, Misin19G072100, Misin02G068400, Misin05G332000, Misin08G000400, Misin16G072000, Misin01G166500, Misin09G090000, Misin12G004500, Misin08G199300, Misin01G335100, Misin18G278600, Misin01G247800, Misin19G135100, Misin07G546800, Misin18G012900, Misin02G164000, Misin02G444300, Misin06G308000, Misin03G319000, Misin08G221100, Misin12G074900, Misin06G348600,
Misin01G137800, Misin19G191000, Misin06G340100, Misin09G185600, Misin15G061600, Misin10G069000, Misin02G016200, Misin06G113400, Misin01G192100, Misin04G183800, Misin03G264200, Misin05G267000, Misin03G253800, Misin01G456300, Misin15G106500, Misin04G044100, Misin12G083100, Misin04G213600, Misin01G337200, Misin07G034000, Misin07G010500, Misin06G409800, Misin07G396600, Misin10G149100, Misin14G101500

Identifier: 24
Child terms with annotated genes: Solute transport > primary active transport (361); Solute transport > carrier-mediated transport (1692); Solute transport > channels (313); Solute transport > porins (27)
